Organism: Amborella trichopoda
Source: MapMan bin assignment (PLAZA 5.0)

Genes assigned to this bin (2):
- ATR0705G020
- ATR0752G105

MapMan bin: Protein homeostasis > ubiquitin-proteasome system > membrane-associated protein degradation > ER-associated protein degradation (ERAD) > substrate extraction > membrane protein retrotranslocase (DFM1)
Identifier: 19.2.4.2.2.2
Parent bin: Protein homeostasis > ubiquitin-proteasome system > membrane-associated protein degradation > ER-associated protein degradation (ERAD) > substrate extraction
